L-lysine biosynthesis via DAP pathway in Eubacterium ventriosum

Class: Amino-acid biosynthesis. Proteins placed by automatic annotation (unreviewed entries).

Sub-pathway: (S)-tetrahydrodipicolinate from L-aspartate
Step 1 of 4: aspartate kinase (EC 2.7.2.4). Genes: DW944_04675 (A0A413RAX2)
  L-aspartate + ATP = 4-phospho-L-aspartate + ADP [RHEA:23776]
Step 3 of 4: 4-hydroxy-tetrahydrodipicolinate synthase (EC 4.3.3.7). Genes: dapA (DW944_02855, A0A413T6T8)
  L-aspartate 4-semialdehyde + pyruvate = (2S,4S)-4-hydroxy-2,3,4,5-tetrahydrodipicolinate + H2O + H(+) [RHEA:34171]
Step 4 of 4: 4-hydroxy-tetrahydrodipicolinate reductase (EC 1.17.1.8). Genes: dapB (DW944_02860, A0A413RBU9)
  (S)-2,3,4,5-tetrahydrodipicolinate + NADP(+) + H2O = (2S,4S)-4-hydroxy-2,3,4,5-tetrahydrodipicolinate + NADPH + H(+) [RHEA:35331]
  (S)-2,3,4,5-tetrahydrodipicolinate + NAD(+) + H2O = (2S,4S)-4-hydroxy-2,3,4,5-tetrahydrodipicolinate + NADH + H(+) [RHEA:35323]

Sub-pathway: DL-2,6-diaminopimelate from (S)-tetrahydrodipicolinate
Step 1 of 1: diaminopimelate dehydrogenase (EC 1.4.1.16). Genes: DW944_01545 (A0A415L9N5)
  meso-2,6-diaminopimelate + NADP(+) + H2O = (S)-2-amino-6-oxoheptanedioate + NH4(+) + NADPH + H(+) [RHEA:13561]

Sub-pathway: LL-2,6-diaminopimelate from (S)-tetrahydrodipicolinate (aminotransferase route)
Step 1 of 1: LL-diaminopimelate aminotransferase (EC 2.6.1.83). Genes: dapL (DW944_03690, A0A415L7J1)
  (2S,6S)-2,6-diaminopimelate + 2-oxoglutarate = (S)-2,3,4,5-tetrahydrodipicolinate + L-glutamate + H2O + H(+) [RHEA:23988]

Sub-pathway: DL-2,6-diaminopimelate from LL-2,6-diaminopimelate
Step 1 of 1: diaminopimelate epimerase (EC 5.1.1.7). Genes: dapF (DW944_05585, A0A414RCZ4)
  (2S,6S)-2,6-diaminopimelate = meso-2,6-diaminopimelate [RHEA:15393]
